Organism: Homo sapiens

Predicted complexes listed under this subunit:
1. HLA-DPB1, CD1A, [this subunit] [hu.MAP3]
2. [this subunit], FUT4, DCBLD1, HS3ST3B1 [hu.MAP]
3. HLA-DPB1, CD1A, [this subunit], CHST11 [hu.MAP3]
4. [this subunit], FGFRL1, DCBLD1, HS3ST3B1 [hu.MAP]
5. CD74, HLA-DPB1, [this subunit] [CFinder, Compleat]
6. HLA-DPB1, CD1A, [this subunit], CHST11, SLC25A15 [hu.MAP3]
7. HLA-DPB1, CD1A, [this subunit], RNF167, CHST11, SLC25A15 [hu.MAP3]
8. [this subunit], FUT4, IL27RA, FGFRL1, DCBLD1, ATP13A2, HS3ST3B1 [hu.MAP]
9. CD1A, LAG3, [this subunit], SSTR5, DCBLD1, RNF167, CHST11, HS3ST3B1 [hu.MAP3]

Subunit: HLA-DPA1